EMBL GEMs Niastella vici DJ57: Propanoate metabolism
Organism: Niastella vici DJ57
3 reactions and 5 genes.
The model file names no subsystems; reactions are grouped by the subsystem or pathway that their identifiers have in BiGG, VMH, KEGG or MetaCyc, so a group may be only a fragment of its pathway.

- ATP + CoA + Propionate (n-C3:0) => AMP + Propanoyl-CoA + Diphosphate in the cytosol. Acetyl-CoA synthase (propionate) (EC 6.2.1.17), encoded by WP_081144679.1 or WP_081147489.1.
- ATP + Bicarbonate + Propanoyl-CoA => ADP + H+ + (S)-Methylmalonyl-CoA + Phosphate in the cytosol. Propionyl-CoA carboxylase (EC 6.4.1.3), encoded by WP_081145759.1 or (WP_081145759.1 and WP_081145761.1).
- CoA + NAD+ + (S)-Methylmalonate semialdehyde => CO2 + NADH + Propanoyl-CoA in the cytosol. (S)-Methylmalonate semialdehyde:NAD+ oxidoreductase (CoA-propanoylating) (EC 1.2.1.27), encoded by WP_081149425.1.

Genes: WP_081144679.1, WP_081147489.1, WP_081149425.1, WP_081145759.1, WP_081145761.1